Transport in unclassified Clostridiales 4 (metagenomic species pangenome msp_0899)
Subsystem of Gut microbiome atlas model msp_0899, a genome-scale metabolic model of unclassified Clostridiales 4 (metagenomic species pangenome msp_0899). It holds 154 reactions.
The model file names no subsystems; reactions are grouped by the subsystem or pathway that their identifiers have in BiGG, VMH, KEGG or MetaCyc, so a group may be only a fragment of its pathway.

1. t_Cl
   Cl- [boundary] <=> Cl- [cytosol]

2. t_Sulfate
   Sulfate [boundary] <=> Sulfate [cytosol]

3. t_Cu2+
   Cu2+ [boundary] <=> Cu2+ [cytosol]

4. t_Mg
   Mg [boundary] <=> Mg [cytosol]

5. t_Ca2+
   Ca2+ [boundary] <=> Ca2+ [cytosol]

6. t_NH3
   NH3 [boundary] <=> NH3 [cytosol]

7. t_H2O
   H2O [boundary] <=> H2O [cytosol]

8. t_Biomass
   Biomass [boundary] <=> Biomass [cytosol]

9. t_Butyrate
   Butyrate [boundary] <=> Butyrate [cytosol]

10. t_D-Lactate
   D-Lactate [boundary] <=> D-Lactate [cytosol]

11. t_Ethanol
   Ethanol [boundary] <=> Ethanol [cytosol]

12. t_Formate
   Formate [boundary] <=> Formate [cytosol]

13. t_H2
   H2 [boundary] <=> H2 [cytosol]

14. t_L-Lactate
   L-Lactate [boundary] <=> L-Lactate [cytosol]

15. t_Nitrite
   Nitrite [boundary] <=> Nitrite [cytosol]

16. t_Phosphate
   Phosphate [boundary] <=> Phosphate [cytosol]

17. t_Propionate
   Propionate [boundary] <=> Propionate [cytosol]

18. t_O2
   O2 [boundary] <=> O2 [cytosol]

19. t_D-Glucose
   D-Glucose [boundary] <=> D-Glucose [cytosol]

20. t_CO2
   CO2 [boundary] <=> CO2 [cytosol]

21. t_Acetate
   Acetate [boundary] <=> Acetate [cytosol]

22. t_Succinate
   Succinate [boundary] <=> Succinate [cytosol]

23. t_H2S
   H2S [boundary] <=> H2S [cytosol]

24. t_Fe2
   Fe2+ [boundary] <=> Fe2+ [cytosol]

25. t_fe3
   fe3 [boundary] <=> fe3 [cytosol]

26. t_Acetaldehyde
   Acetaldehyde [boundary] <=> Acetaldehyde [cytosol]

27. t_Adenosine
   Adenosine [boundary] <=> Adenosine [cytosol]

28. t_AMP
   AMP [boundary] <=> AMP [cytosol]

29. t_Amylotriose
   Amylotriose [boundary] <=> Amylotriose [cytosol]

30. t_BIOT
   BIOT [boundary] <=> BIOT [cytosol]

31. t_Choline
   Choline [boundary] <=> Choline [cytosol]

32. t_Cytidine
   Cytidine [boundary] <=> Cytidine [cytosol]

33. t_Cytosine
   Cytosine [boundary] <=> Cytosine [cytosol]

34. t_DAlanine
   D-Alanine [boundary] <=> D-Alanine [cytosol]

35. t_Deoxyadenosine
   Deoxyadenosine [boundary] <=> Deoxyadenosine [cytosol]

36. t_Deoxycytidine
   Deoxycytidine [boundary] <=> Deoxycytidine [cytosol]

37. t_Deoxyguanosine
   Deoxyguanosine [boundary] <=> Deoxyguanosine [cytosol]

38. t_Deoxyinosine
   Deoxyinosine [boundary] <=> Deoxyinosine [cytosol]

39. t_Deoxyuridine
   Deoxyuridine [boundary] <=> Deoxyuridine [cytosol]

40. t_DRibose
   D-Ribose [boundary] <=> D-Ribose [cytosol]

41. t_DSerine
   D-Serine [boundary] <=> D-Serine [cytosol]

42. t_Glycerol
   Glycerol [boundary] <=> Glycerol [cytosol]

43. t_GSH
   GSH [boundary] <=> GSH [cytosol]

44. t_Guanine
   Guanine [boundary] <=> Guanine [cytosol]

45. t_H2S2O3
   H2S2O3 [boundary] <=> H2S2O3 [cytosol]

46. t_Heme
   Heme [boundary] <=> Heme [cytosol]

47. t_Homocysteine
   Homocysteine [boundary] <=> Homocysteine [cytosol]

48. t_HYXN
   HYXN [boundary] <=> HYXN [cytosol]

49. t_Inosine
   Inosine [boundary] <=> Inosine [cytosol]

50. t_LACT
   LACT [boundary] <=> LACT [cytosol]

51. t_LAlanine
   L-Alanine [boundary] <=> L-Alanine [cytosol]

52. t_LArginine
   L-Arginine [boundary] <=> L-Arginine [cytosol]

53. t_LAsparagine
   L-Asparagine [boundary] <=> L-Asparagine [cytosol]

54. t_LAspartate
   L-Aspartate [boundary] <=> L-Aspartate [cytosol]

55. t_LCysteine
   L-Cysteine [boundary] <=> L-Cysteine [cytosol]

56. t_LGlutamate
   L-Glutamate [boundary] <=> L-Glutamate [cytosol]

57. t_LGlutamine
   L-Glutamine [boundary] <=> L-Glutamine [cytosol]

58. t_LHistidine
   L-Histidine [boundary] <=> L-Histidine [cytosol]

59. t_LInositol
   L-Inositol [boundary] <=> L-Inositol [cytosol]

60. t_LIsoleucine
   L-Isoleucine [boundary] <=> L-Isoleucine [cytosol]

61. t_LLeucine
   L-Leucine [boundary] <=> L-Leucine [cytosol]

62. t_LLysine
   L-Lysine [boundary] <=> L-Lysine [cytosol]

63. t_LMethionine
   L-Methionine [boundary] <=> L-Methionine [cytosol]

64. t_LPhenylalanine
   L-Phenylalanine [boundary] <=> L-Phenylalanine [cytosol]

65. t_LThreonine
   L-Threonine [boundary] <=> L-Threonine [cytosol]

66. t_LTryptophan
   L-Tryptophan [boundary] <=> L-Tryptophan [cytosol]

67. t_LTyrosine
   L-Tyrosine [boundary] <=> L-Tyrosine [cytosol]

68. t_LValine
   L-Valine [boundary] <=> L-Valine [cytosol]

69. t_Maltose
   Maltose [boundary] <=> Maltose [cytosol]

70. t_Niacin
   Niacin [boundary] <=> Niacin [cytosol]

71. t_Ornithine
   Ornithine [boundary] <=> Ornithine [cytosol]

72. t_PPi
   PPi [boundary] <=> PPi [cytosol]

73. t_Pyridoxol
   Pyridoxol [boundary] <=> Pyridoxol [cytosol]

74. t_XAN
   XAN [boundary] <=> XAN [cytosol]

75. t_5Deoxyadenosine
   5'-Deoxyadenosine [boundary] <=> 5'-Deoxyadenosine [cytosol]

76. t_Acetoacetate
   Acetoacetate [boundary] <=> Acetoacetate [cytosol]

77. t_Citrate
   Citrate [boundary] <=> Citrate [cytosol]

78. t_CysGly
   Cys-Gly [boundary] <=> Cys-Gly [cytosol]

79. t_Glycine
   Glycine [boundary] <=> Glycine [cytosol]

80. t_Glycolaldehyde
   Glycolaldehyde [boundary] <=> Glycolaldehyde [cytosol]

81. t_LProline
   L-Proline [boundary] <=> L-Proline [cytosol]

82. t_Maltohexaose
   Maltohexaose [boundary] <=> Maltohexaose [cytosol]

83. t_Methanol
   Methanol [boundary] <=> Methanol [cytosol]

84. t_NAcetylDglucosamine
   N-Acetyl-D-glucosamine [boundary] <=> N-Acetyl-D-glucosamine [cytosol]

85. t_PM
   PM [boundary] <=> PM [cytosol]

86. t_Putrescine
   Putrescine [boundary] <=> Putrescine [cytosol]

87. t_Pyridoxal
   Pyridoxal [boundary] <=> Pyridoxal [cytosol]

88. t_Riboflavin
   Riboflavin [boundary] <=> Riboflavin [cytosol]

89. t_Sorbitol
   Sorbitol [boundary] <=> Sorbitol [cytosol]

90. t_Spermidine
   Spermidine [boundary] <=> Spermidine [cytosol]

91. t_Sucrose
   Sucrose [boundary] <=> Sucrose [cytosol]

92. t_Thiamin
   Thiamin [boundary] <=> Thiamin [cytosol]

93. t_Thymidine
   Thymidine [boundary] <=> Thymidine [cytosol]

94. t_Thyminose
   Thyminose [boundary] <=> Thyminose [cytosol]

95. t_TRHL
   TRHL [boundary] <=> TRHL [cytosol]

96. t_Uracil
   Uracil [boundary] <=> Uracil [cytosol]

97. t_Uridine
   Uridine [boundary] <=> Uridine [cytosol]

98. t_Mn2+
   Mn2+ [boundary] <=> Mn2+ [cytosol]

99. t_Formaldehyde
   Formaldehyde [boundary] <=> Formaldehyde [cytosol]

100. t_Fumarate
   Fumarate [boundary] <=> Fumarate [cytosol]

101. t_Oxidized glutathione
   Oxidized glutathione [boundary] <=> Oxidized glutathione [cytosol]

102. t_Adenine
   Adenine [boundary] <=> Adenine [cytosol]

103. t_Nicotinamide
   Nicotinamide [boundary] <=> Nicotinamide [cytosol]

104. t_4-Hydroxybenzoate
   4-Hydroxybenzoate [boundary] <=> 4-Hydroxybenzoate [cytosol]

105. t_Co2+
   Co2+ [boundary] <=> Co2+ [cytosol]

106. t_D-Arabinose
   D-Arabinose [boundary] <=> D-Arabinose [cytosol]

107. t_D-Glutamate
   D-Glutamate [boundary] <=> D-Glutamate [cytosol]

108. t_Nitrate
   Nitrate [boundary] <=> Nitrate [cytosol]

109. t_Chorismate
   Chorismate [boundary] <=> Chorismate [cytosol]

110. t_Folate
   Folate [boundary] <=> Folate [cytosol]

111. t_N-Acetyl-D-mannosamine
   N-Acetyl-D-mannosamine [boundary] <=> N-Acetyl-D-mannosamine [cytosol]

112. t_Siroheme
   Siroheme [boundary] <=> Siroheme [cytosol]

113. t_Menaquinone 7
   Menaquinone 7 [boundary] <=> Menaquinone 7 [cytosol]

114. NADH dehydrogenase (menaquinone-7 & 4 protons) (rxn13727), EC 1.6.5.3
   NADH [cytosol] + 5 H+ [cytosol] + Menaquinone 7 [cytosol] => NAD [cytosol] + mql7 [cytosol] + 4 H+ [extracellularC]

115. NADH dehydrogenase (Menaquinone 7 & 2 protons) (rxn12665)
   NADH [cytosol] + 3 H+ [cytosol] + Menaquinone 7 [cytosol] => NAD [cytosol] + mql7 [cytosol] + 2 H+ [extracellularC]

116. t_2-Demethylmenaquinone 8
   2-Demethylmenaquinone 8 [boundary] <=> 2-Demethylmenaquinone 8 [cytosol]

117. NADH dehydrogenase (demethylmenaquinone-8 & 3 protons) (periplasm) (rxn08974), EC 1.6.5.3
   NADH [cytosol] + 2-Demethylmenaquinone 8 [cytosol] + H+ [extracellularC] => NAD [cytosol] + 2-Demethylmenaquinol 8 [cytosol]

118. NADH dehydrogenase (demethylmenaquinone-8 & 2.8 protons) (rxn10124), EC 1.6.5.3
   NADH [cytosol] + 3.8 H+ [cytosol] + 2-Demethylmenaquinone 8 [cytosol] => NAD [cytosol] + 2-Demethylmenaquinol 8 [cytosol] + 2.8 H+ [extracellularC]

119. t_Menaquinone 8
   Menaquinone 8 [boundary] <=> Menaquinone 8 [cytosol]

120. NADH dehydrogenase (menaquinone-8 & 3 protons) (periplasm) (rxn08973), EC 1.6.5.3
   NADH [cytosol] + 4 H+ [cytosol] + Menaquinone 8 [cytosol] => NAD [cytosol] + Menaquinol 8 [cytosol] + 3 H+ [extracellularC]

121. NADH dehydrogenase (menaquinone-8 & 2 protons) (rxn10123), EC 1.6.5.3
   NADH [cytosol] + 3 H+ [cytosol] + Menaquinone 8 [cytosol] => NAD [cytosol] + Menaquinol 8 [cytosol] + 2 H+ [extracellularC]

122. t_Ubiquinone-8
   Ubiquinone-8 [boundary] <=> Ubiquinone-8 [cytosol]

123. t_2-Oxobutyrate
   2-Oxobutyrate [boundary] <=> 2-Oxobutyrate [cytosol]

124. t_3MOP
   3MOP [boundary] <=> 3MOP [cytosol]

125. t_Neu5Ac
   Neu5Ac [boundary] <=> Neu5Ac [cytosol]

126. t_Glycerol-3-phosphate
   Glycerol-3-phosphate [boundary] <=> Glycerol-3-phosphate [cytosol]

127. t_H+
   H+ [boundary] <=> H+ [cytosol]

128. t_indol
   indol [boundary] <=> indol [cytosol]

129. t_Nicotinamide ribonucleotide
   Nicotinamide ribonucleotide [boundary] <=> Nicotinamide ribonucleotide [cytosol]

130. t_PAN
   PAN [boundary] <=> PAN [cytosol]

131. t_Pyridoxal phosphate
   Pyridoxal phosphate [boundary] <=> Pyridoxal phosphate [cytosol]

132. t_Zn2+
   Zn2+ [boundary] <=> Zn2+ [cytosol]

133. t_1,2-Diacyl-sn-glycerol dioctadecanoyl
   1,2-Diacyl-sn-glycerol dioctadecanoyl [boundary] <=> 1,2-Diacyl-sn-glycerol dioctadecanoyl [cytosol]

134. t_meso-2,6-Diaminopimelate
   meso-2,6-Diaminopimelate [boundary] <=> meso-2,6-Diaminopimelate [cytosol]

135. t_L-Serine
   L-Serine [boundary] <=> L-Serine [cytosol]

136. t_D-Fructose
   D-Fructose [boundary] <=> D-Fructose [cytosol]

137. t_D-Mannose
   D-Mannose [boundary] <=> D-Mannose [cytosol]

138. t_L-Rhamnose
   L-Rhamnose [boundary] <=> L-Rhamnose [cytosol]

139. t_beta D-Galactose
   beta D-Galactose [boundary] <=> beta D-Galactose [cytosol]

140. t_L-Fucose
   L-Fucose [boundary] <=> L-Fucose [cytosol]

141. t_Starch
   Starch [boundary] <=> Starch [cytosol]

142. t_octanoate
   octanoate [boundary] <=> octanoate [cytosol]

143. t_Melibiose
   Melibiose [boundary] <=> Melibiose [cytosol]

144. t_Amylose
   Amylose [boundary] <=> Amylose [cytosol]

145. t_Raffinose_Melitose
   Melitose [boundary] <=> Melitose [cytosol]

146. t_Isovaleric_acid
   Isovaleric acid [boundary] <=> Isovaleric acid [cytosol]

147. t_H2O2
   H2O2 [boundary] <=> H2O2 [cytosol]

148. t_Nitric_oxide
   NO [boundary] <=> NO [cytosol]

149. NADH dehydrogenase (ubiquinone-8 & 3 protons) (periplasm) (rxn08972), EC 1.6.5.3
   NADH [cytosol] + 4 H+ [cytosol] + Ubiquinone-8 [cytosol] => NAD [cytosol] + Ubiquinol-8 [cytosol] + 3 H+ [extracellularC]

150. NADH:ubiquinone oxidoreductase (rxn06111), EC 1.6.5.3, 1.6.99.3
   QH2 [cytosol] => Q [cytosol] + 2 H+ [extracellularC]

151. NADH dehydrogenase (ubiquinone-8 & 4 protons) (rxn13726), EC 1.6.5.3
   NADH [cytosol] + 5 H+ [cytosol] + Ubiquinone-8 [cytosol] => NAD [cytosol] + Ubiquinol-8 [cytosol] + 4 H+ [extracellularC]

152. NADH dehydrogenase (methylmenaquinone-7 & 4 protons) (rxn13729), EC 1.6.5.3
   NADH [cytosol] + 5 H+ [cytosol] + methylmenaquinone 7 [cytosol] => NAD [cytosol] + methymenaquinol 7 [cytosol] + 4 H+ [extracellularC]

153. NADH dehydrogenase (ubiquinone-8 & 3.5 protons) (rxn10122), EC 1.6.5.3
   NADH [cytosol] + 4.5 H+ [cytosol] + Ubiquinone-8 [cytosol] => NAD [cytosol] + Ubiquinol-8 [cytosol] + 3.5 H+ [extracellularC]

154. t_Sulfite
   Sulfite [boundary] <=> Sulfite [cytosol]